Organism: Armadillidium nasatum. Proteins placed by automatic annotation (unreviewed entries).

Sub-pathway: isocitrate from oxaloacetate
Step 2 of 2: aconitate hydratase (EC 4.2.1.3). Genes: ACO2 (Anas_12298, A0A5N5SP73)
  citrate = D-threo-isocitrate [RHEA:10336]

Sub-pathway: succinate from succinyl-CoA (ligase route)
Step 1 of 1: succinate--CoA ligase (ADP-forming) (EC 6.2.1.5). Genes: SUCLA2 (Anas_00710, A0A5N5TFG4)
  succinate + ATP + CoA = succinyl-CoA + ADP + phosphate [RHEA:17661]
Step 1 of 1: succinate--CoA ligase (GDP-forming) (EC 6.2.1.4). Genes: SUCLG2 (Anas_10864, A0A5N5T8W0)
  GTP + succinate + CoA = succinyl-CoA + GDP + phosphate [RHEA:22120]

Sub-pathway: fumarate from succinate (eukaryal route)
Step 1 of 1: succinate dehydrogenase (EC 1.3.5.1). Genes: SdhB (Anas_07917, A0A5N5SUP7), SDHA (Anas_04129, A0A5N5T2X8)
  a quinone + succinate = fumarate + a quinol [RHEA:40523]

Not placed at a step:
Other members. Genes: Fh (Anas_04269, A0A5N5TJU7)

Pathway: tricarboxylic acid cycle (carbohydrate metabolism) in Armadillidium nasatum.
